Two-component system - Corynebacterium durum
KEGG pathway cdur02020
Organism: Corynebacterium durum (Prokaryotes > Bacteria > Actinomycetota > Corynebacterium)
Genes are placed on KEGG's reference pathway by orthology. The organism may not use every step.
Class: Environmental Information Processing > Signal transduction

Interactions and regulation (reference wiring, genes placed by orthology):
- Key: -> activation, -| inhibition, => induced expression, =| repressed expression, --- binding, -+- dissociation, ..> indirect effect, -/- lost interaction, ... state change.
- Orthophosphate is linked to senX3 (relation type not given)
- senX3 -> regX3 (phosphorylation)
- regX3 => pstS2; senX3
- desK4 -> uhpA (phosphorylation)
- mprB -> mprA1 (phosphorylation)
- mprA1 => degQ
- mtrB -> mtrA (phosphorylation)
- mtrA => dnaA
- glnD -> glnB

Genes:
- CDUR_03765: NAD-dependent malic enzyme [K00027; EC 1.1.1.38]
- narG (CDUR_05660): Nitrate reductase alpha subunit [K00370; EC 1.7.5.1, 1.7.99.-]
- narY (CDUR_05655): Respiratory nitrate reductase 2 beta chain [K00371; EC 1.7.5.1, 1.7.99.-]
- narX2 (CDUR_05645): Nitrate reductase-like protein NarX [K00374; EC 1.7.5.1, 1.7.99.-]
- glnD (CDUR_08430): Bifunctional uridylyltransferase/uridylyl-removing enzyme [K00990; EC 2.7.7.59]
- glsA2 (CDUR_09620): Thermolabile glutaminase [K01425; EC 3.5.1.2]
- citE (CDUR_03930): Citrate lyase subunit beta-like protein [K01644; EC 4.1.3.34]
- glnA1 (CDUR_09340): Glutamine synthetase 1 [K01915; EC 6.3.1.2]
- glnA2 (CDUR_09465): putative glutamine synthetase 2 [K01915; EC 6.3.1.2]
- pstS2 (CDUR_11375): Phosphate-binding protein PstS 2 precursor [K02040]
- ctaA1 (CDUR_06375): Heme A synthase [K02259; EC 1.17.99.9]
- CDUR_01160: Putative conjugal transfer protein [K02283; EC 7.4.2.8]
- dnaA (CDUR_00005): chromosomal replication initiator protein [K02313]
- glnB (CDUR_08435): nitrogen regulatory protein P-II 1 [K04751]
- hyaB (CDUR_02925): Hydrogenase-1 large chain [K06281; EC 1.12.99.6]
- hoxS (CDUR_02920): Uptake hydrogenase small subunit precursor [K06282; EC 1.12.99.6]
- mprB (CDUR_04010): Signal transduction histidine-protein kinase/phosphatase MprB [K07653; EC 2.7.13.3]
- mtrB (CDUR_03055): Sensor histidine kinase MtrB [K07654; EC 2.7.13.3]
- mprA1 (CDUR_04005): two-component system, OmpR family, response regulator MprA [K07669]
- mtrA (CDUR_03050): two-component system, OmpR family, response regulator MtrA [K07670]
- uhpA (CDUR_11175): Transcriptional regulatory protein UhpA [K07693]
- senX3 (CDUR_01580): Signal-transduction histidine kinase senX3 [K07768; EC 2.7.13.3]
- regX3 (CDUR_01585): two-component system, OmpR family, response regulator RegX3 [K07776]
- desK4 (CDUR_11170): Sensor histidine kinase DesK [K07778; EC 2.7.13.3]
- degQ (CDUR_04015): putative serine protease PepD [K08372; EC 3.4.21.-]
- CDUR_08105: FtsX-like permease family protein [K09813]
- lolD1 (CDUR_08110): Lipoprotein-releasing system ATP-binding protein LolD [K09814; EC 7.6.2.-]
- crp (CDUR_01100): cAMP receptor protein [K10914]
- dctA1 (CDUR_11545): aerobic C4-dicarboxylate transport protein [K11103]
- CDUR_01165: tight adherence protein B [K12510]
- CDUR_01170: tight adherence protein C [K12511]
- yxlF2 (CDUR_12270): putative ABC transporter ATP-binding protein YxlF [K20490]
- CDUR_12265: ABC-2 family transporter protein [K20491]
- ptpA (CDUR_09540): putative low molecular weight protein-tyrosine-phosphatase [K25307; EC 3.1.3.48]
